Organism: Herpetosiphon aurantiacus DSM 785. Proteins placed by automatic annotation (unreviewed entries).

Member: UDP-N-acetylglucosamine diphosphorylase (EC 2.7.7.23); glucosamine-1-phosphate N-acetyltransferase (EC 2.3.1.157). Genes: glmU (Haur_4487, A9AZR5)
  N-acetyl-alpha-D-glucosamine 1-phosphate + UTP + H(+) = UDP-N-acetyl-alpha-D-glucosamine + diphosphate [RHEA:13509]
  alpha-D-glucosamine 1-phosphate + acetyl-CoA = N-acetyl-alpha-D-glucosamine 1-phosphate + CoA + H(+) [RHEA:13725]

Pathway: LPS lipid A biosynthesis (bacterial outer membrane biogenesis) in Herpetosiphon aurantiacus DSM 785.
